Organism: Solirubrobacter pauli. Proteins placed by automatic annotation (unreviewed entries).

Sub-pathway: glycine from L-serine
Step 1 of 1: glycine hydroxymethyltransferase (EC 2.1.2.1). Genes: glyA (C8N24_1114, A0A660L8F3), glyA (C8N24_0447, A0A660L8N2)
  (6R)-5,10-methylene-5,6,7,8-tetrahydrofolate + glycine + H2O = (6S)-5,6,7,8-tetrahydrofolate + L-serine [RHEA:15481]

Pathway: glycine biosynthesis (amino-acid biosynthesis) in Solirubrobacter pauli.
